Transport, extracellular in Dermabacter sp HFH0086
Subsystem of AGORA2 Dermabacter sp HFH0086, a genome-scale metabolic model of Dermabacter sp HFH0086, version 2.01. It holds 112 reactions and 74 genes.

- 5-Fluorouracil [extracellular space] <-> 5-Fluorouracil [cytosol]. 5-Fluorouracil transport via Faciliated Diffusion, no gene assigned.
- Acetaldehyde [extracellular space] <-> Acetaldehyde [cytosol]. Acetaldehyde Reversible Transport, no gene assigned.
- N-acetyl-D-glucosamine [extracellular space] + Phosphoenolpyruvate [cytosol] -> N-acetyl-D-glucosamine 6-phosphate(2-) [cytosol] + Pyruvate [cytosol]. N-Acetyl-D-glucosamine transport via PEP:Pyr PTS (EC 2.7.1.69), encoded by unknown gene and HMPREF1484_RS06500 and HMPREF1484_RS06500 and HMPREF1484_RS03920.
- Acetate [extracellular space] <-> Acetate [cytosol]. acetate transporter, no gene assigned.
- L-alanyl-L-aspartate [extracellular space] + ATP [cytosol] + H2O [cytosol] -> ADP [cytosol] + L-alanyl-L-aspartate [cytosol] + H+ [cytosol] + phosphate [cytosol]. L-alanyl-L-aspartate transport via ABC system, encoded by HMPREF1484_RS02195 or HMPREF1484_RS04730 or HMPREF1484_RS02190.
- L-alanyl-L-glutamine [extracellular space] + ATP [cytosol] + H2O [cytosol] -> ADP [cytosol] + L-alanyl-L-glutamine [cytosol] + H+ [cytosol] + phosphate [cytosol]. L-alanyl-L-glutamine transport via ABC system, encoded by HMPREF1484_RS02195 or HMPREF1484_RS04730 or HMPREF1484_RS02190.
- L-alanyl-L-glutamate [extracellular space] + ATP [cytosol] + H2O [cytosol] -> ADP [cytosol] + L-alanyl-L-glutamate [cytosol] + H+ [cytosol] + phosphate [cytosol]. L-alanyl-L-glutamate transport via ABC system, encoded by HMPREF1484_RS02195 or HMPREF1484_RS04730 or HMPREF1484_RS02190.
- L-alanylglycine [extracellular space] + ATP [cytosol] + H2O [cytosol] -> ADP [cytosol] + L-alanylglycine [cytosol] + H+ [cytosol] + phosphate [cytosol]. L-alanylglycine transport via ABC system, encoded by HMPREF1484_RS02195 or HMPREF1484_RS04730 or HMPREF1484_RS02190.
- L-alanyl-L-histidine [extracellular space] + ATP [cytosol] + H2O [cytosol] -> ADP [cytosol] + L-alanyl-L-histidine [cytosol] + H+ [cytosol] + phosphate [cytosol]. L-alanyl-L-histidine transport via ABC system, encoded by HMPREF1484_RS02195 or HMPREF1484_RS04730 or HMPREF1484_RS02190.
- L-alanyl-L-leucine [extracellular space] + ATP [cytosol] + H2O [cytosol] -> ADP [cytosol] + L-alanyl-L-leucine [cytosol] + H+ [cytosol] + phosphate [cytosol]. L-alanyl-L-leucine transport via ABC system, encoded by HMPREF1484_RS02195 or HMPREF1484_RS04730 or HMPREF1484_RS02190.
- L-alanyl-L-threonine [extracellular space] + ATP [cytosol] + H2O [cytosol] -> ADP [cytosol] + L-alanyl-L-threonine [cytosol] + H+ [cytosol] + phosphate [cytosol]. L-alanyl-L-threonine transport via ABC system, encoded by HMPREF1484_RS02195 or HMPREF1484_RS04730 or HMPREF1484_RS02190.
- L-alanine [extracellular space] + H+ [extracellular space] <-> L-alanine [cytosol] + H+ [cytosol]. L-Alanine Reversible Transport via Proton Symport, encoded by HMPREF1484_RS09285 or HMPREF1484_RS09280.
- Allantoin [extracellular space] + H+ [extracellular space] <-> Allantoin [cytosol] + H+ [cytosol]. Allatoin transport in via proton symport, encoded by HMPREF1484_RS03265 or HMPREF1484_RS02590.
- Arbutin [extracellular space] + Phosphoenolpyruvate [cytosol] -> Arbutin 6-phosphate [cytosol] + Pyruvate [cytosol]. arbutin transport via PEP:Pyr PTS, encoded by unknown genes and HMPREF1484_RS03920 and unknown gene.
- L-arabinose [extracellular space] + ATP [cytosol] + H2O [cytosol] -> ADP [cytosol] + L-arabinose [cytosol] + H+ [cytosol] + phosphate [cytosol]. L-arabinose transport via ABC system (EC 3.6.3.17), encoded by (HMPREF1484_RS03360 and unknown gene and HMPREF1484_RS03370) or HMPREF1484_RS03965 or HMPREF1484_RS03970 or HMPREF1484_RS03975.
- L-arginine [extracellular space] + H+ [extracellular space] -> L-arginine [cytosol] + H+ [cytosol]. L arginine transport in via proton symport, no gene assigned.
- ATP [cytosol] + Biotin [extracellular space] + H2O [cytosol] -> ADP [cytosol] + Biotin [cytosol] + H+ [cytosol] + phosphate [cytosol]. Biotin transport via ABC system, encoded by HMPREF1484_RS01340.
- calcium(2+) [extracellular space] + H+ [cytosol] -> calcium(2+) [cytosol] + H+ [extracellular space]. Calcium transport via proton antiport, irreversible, no gene assigned.
- ATP [cytosol] + Cadmium [cytosol] + H2O [cytosol] -> ADP [cytosol] + Cadmium [extracellular space] + H+ [cytosol] + phosphate [cytosol]. cadmium transport out via ABC system (EC 3.6.3.3, 3.6.3.46), encoded by HMPREF1484_RS06635 or HMPREF1484_RS04380 or HMPREF1484_RS04565 or HMPREF1484_RS05985.
- Cadmium [cytosol] + H+ [extracellular space] + potassium [extracellular space] <-> Cadmium [extracellular space] + H+ [cytosol] + potassium [cytosol]. cadmium transport out via antiport, reversible, encoded by HMPREF1484_RS09235 or HMPREF1484_RS03140.
- potassium [extracellular space] <-> potassium [cytosol]. potassium transport via uniport reversible (facilitated diffusion), no gene assigned.
- H+ [extracellular space] + potassium [cytosol] -> H+ [cytosol] + potassium [extracellular space]. potassium proton antiporter irreversible, encoded by HMPREF1484_RS05135 or (HMPREF1484_RS05130 or HMPREF1484_RS08645 or HMPREF1484_RS08640).
- ATP [cytosol] + H2O [cytosol] + potassium [extracellular space] -> ADP [cytosol] + H+ [extracellular space] + potassium [cytosol] + phosphate [cytosol]. H+/K+ Gastric/Non-Gastric P-ATPase And ABC ATPase (EC 3.6.3.10, 3.6.3.12), encoded by HMPREF1484_RS00850 or HMPREF1484_RS00845 or HMPREF1484_RS00855.
- H+ [extracellular space] + potassium [extracellular space] + Zinc [cytosol] <-> H+ [cytosol] + potassium [cytosol] + Zinc [extracellular space]. Zinc transport out via antiport, encoded by HMPREF1484_RS03140 or HMPREF1484_RS09235.
- ATP [cytosol] + H2O [cytosol] + Zinc [extracellular space] -> ADP [cytosol] + H+ [cytosol] + phosphate [cytosol] + Zinc [cytosol]. zinc transport via ABC system (EC 3.6.3.5), encoded by HMPREF1484_RS07685 and (HMPREF1484_RS07690 or HMPREF1484_RS02615) and (HMPREF1484_RS02605 or HMPREF1484_RS07695).
- ATP [cytosol] + L-cysteinylglycine [extracellular space] + H2O [cytosol] -> ADP [cytosol] + L-cysteinylglycine [cytosol] + H+ [cytosol] + phosphate [cytosol]. L-cysteinylglycine transport via ABC system, encoded by HMPREF1484_RS02195 or HMPREF1484_RS04730 or HMPREF1484_RS02190.
- Choline [extracellular space] + H+ [extracellular space] <-> Choline [cytosol] + H+ [cytosol]. choline transport via proton symport, reversible, encoded by HMPREF1484_RS02245.
- CO2 [extracellular space] <-> CO2 [cytosol]. CO2 Transporter via Diffusion, no gene assigned.
- Co2+ [cytosol] <-> Co2+ [extracellular space]. cobalt transport in/out via permease (no H+), no gene assigned.
- cytosine [extracellular space] + H+ [extracellular space] <-> cytosine [cytosol] + H+ [cytosol]. cytosine transport inout via proton symporter, encoded by HMPREF1484_RS02590 or HMPREF1484_RS03265.
- D-alanine [extracellular space] + H+ [extracellular space] <-> D-alanine [cytosol] + H+ [cytosol]. D-Alanine Transport via Proton Symport, encoded by HMPREF1484_RS09280 or HMPREF1484_RS09285.
- meso-2,6-Diaminoheptanedioate [extracellular space] + ATP [cytosol] + H2O [cytosol] -> meso-2,6-Diaminoheptanedioate [cytosol] + ADP [cytosol] + H+ [cytosol] + phosphate [cytosol]. M-diaminopimelic acid ABC transport, no gene assigned.
- ATP [cytosol] + Dextrin [extracellular space] + H2O [cytosol] -> ADP [cytosol] + Dextrin [cytosol] + H+ [cytosol] + phosphate [cytosol]. Dextrin uptake via ABC transporter, no gene assigned.
- ATP [cytosol] + Gemcitabine [extracellular space] + H2O [cytosol] -> ADP [cytosol] + Gemcitabine [cytosol] + H+ [cytosol] + phosphate [cytosol]. Gemcitabine (2,2-difluorodeoxycytidine) Purine nucleoside ABC transporter, no gene assigned.
- 2,2-Difluorodeoxyuridine [cytosol] -> 2,2-Difluorodeoxyuridine [extracellular space]. 2,2-Difluorodeoxyuridine export, no gene assigned.
- ATP [cytosol] + 2-deoxy-D-ribose [extracellular space] + H2O [cytosol] -> ADP [cytosol] + 2-deoxy-D-ribose [cytosol] + H+ [cytosol] + phosphate [cytosol]. Deoxyribose transport via ABC system, encoded by unknown gene and HMPREF1484_RS03020 and HMPREF1484_RS03035 and unknown gene.
- Ethanol [extracellular space] + H+ [extracellular space] <-> Ethanol [cytosol] + H+ [cytosol]. ethanol reversible transport via proton symport, no gene assigned.
- 5-Fluorocytosine [extracellular space] <-> 5-Fluorocytosine [cytosol]. 5-fluorocytosine transport via Faciliated Diffusion, no gene assigned.
- ATP [cytosol] + Fe2+ [extracellular space] + H2O [cytosol] -> ADP [cytosol] + Fe2+ [cytosol] + H+ [cytosol] + phosphate [cytosol]. iron (II) transport via ABC system, encoded by HMPREF1484_RS02540.
- ATP [cytosol] + Fe3+ [extracellular space] + H2O [cytosol] -> ADP [cytosol] + Fe3+ [cytosol] + H+ [cytosol] + phosphate [cytosol]. iron (III) transport via ABC system (EC 3.6.3.30), no gene assigned.
- Folate [extracellular space] + H+ [extracellular space] <-> Folate [cytosol] + H+ [cytosol]. Folate Transport via Proton Symport, no gene assigned.
- Formate [extracellular space] + H+ [extracellular space] <-> Formate [cytosol] + H+ [cytosol]. formate transport in via proton symport, encoded by HMPREF1484_RS02050.
- D-Fructose [extracellular space] + Phosphoenolpyruvate [cytosol] -> D-Fructose 1-phosphate [cytosol] + Pyruvate [cytosol]. D-fructose transport via PEP:Pyr PTS, encoded by unknown genes and HMPREF1484_RS03920 and unknown genes.
- Fumarate [extracellular space] + H+ [extracellular space] <-> Fumarate [cytosol] + H+ [cytosol]. fumarate reversible transport via symport, encoded by HMPREF1484_RS04655 or HMPREF1484_RS04640.
- galactitol [extracellular space] + Phosphoenolpyruvate [cytosol] -> Galactitol 1-phosphate [cytosol] + Pyruvate [cytosol]. Galactitol transport via PEP:Pyr PTS, encoded by unknown genes and HMPREF1484_RS03945 and HMPREF1484_RS03920.
- D-Galactose [extracellular space] + 2 H+ [extracellular space] <-> D-Galactose [cytosol] + 2 H+ [cytosol]. D-Galactose Transport via Proton Symport, encoded by HMPREF1484_RS03840.
- D-Glucosamine [extracellular space] + Phosphoenolpyruvate [cytosol] -> D-Glucosamine 6-phosphate [cytosol] + Pyruvate [cytosol]. D-glucosamine transport via PEP:Pyr PTS, encoded by HMPREF1484_RS03920 and unknown gene.
- ATP [cytosol] + D-glucose [extracellular space] + H2O [cytosol] -> ADP [cytosol] + D-glucose [cytosol] + H+ [cytosol] + phosphate [cytosol]. D-glucose transport via ABC system (EC 3.6.3.17), encoded by HMPREF1484_RS03370 and unknown gene and HMPREF1484_RS03360.
- D-glucose [extracellular space] + Phosphoenolpyruvate [cytosol] -> D-Glucose 6-phosphate [cytosol] + Pyruvate [cytosol]. D-glucose transport via PEP:Pyr PTS, encoded by unknown gene and HMPREF1484_RS03920 and unknown genes.
- D-glucose [extracellular space] + H+ [extracellular space] -> D-glucose [cytosol] + H+ [cytosol]. D-glucose transport in via proton symport, encoded by HMPREF1484_RS03840.
- L-glutamate [extracellular space] + Sodium [extracellular space] <-> L-glutamate [cytosol] + Sodium [cytosol]. Na+/glutamate symport (reversible), encoded by HMPREF1484_RS08565 or HMPREF1484_RS06435.
- ATP [cytosol] + Glycyl-L-asparagine [extracellular space] + H2O [cytosol] -> ADP [cytosol] + Glycyl-L-asparagine [cytosol] + H+ [cytosol] + phosphate [cytosol]. Glycyl-L-asparagine transport via ABC system, encoded by HMPREF1484_RS02195 or HMPREF1484_RS04730 or HMPREF1484_RS02190.
- ATP [cytosol] + Glycyl-L-aspartate [extracellular space] + H2O [cytosol] -> ADP [cytosol] + Glycyl-L-aspartate [cytosol] + H+ [cytosol] + phosphate [cytosol]. Glycyl-L-aspartate transport via ABC system, encoded by HMPREF1484_RS02195 or HMPREF1484_RS04730 or HMPREF1484_RS02190.
- ATP [cytosol] + Glycerol 3-phosphate [extracellular space] + H2O [cytosol] -> ADP [cytosol] + Glycerol 3-phosphate [cytosol] + H+ [cytosol] + phosphate [cytosol]. sn-Glycerol 3-phosphate transport via ABC system (EC 3.6.3.20), encoded by HMPREF1484_RS06910.
- ATP [cytosol] + Gly-Cys [extracellular space] + H2O [cytosol] -> ADP [cytosol] + Gly-Cys [cytosol] + H+ [cytosol] + phosphate [cytosol]. Gly-Cys ABC transporter, encoded by HMPREF1484_RS02195 or HMPREF1484_RS04730 or HMPREF1484_RS02190.
- ATP [cytosol] + Glycyl-L-glutamine [extracellular space] + H2O [cytosol] -> ADP [cytosol] + Glycyl-L-glutamine [cytosol] + H+ [cytosol] + phosphate [cytosol]. Glycyl-L-glutamine transport via ABC system, encoded by HMPREF1484_RS02195 or HMPREF1484_RS04730 or HMPREF1484_RS02190.
- ATP [cytosol] + Glycyl-L-glutamate [extracellular space] + H2O [cytosol] -> ADP [cytosol] + Glycyl-L-glutamate [cytosol] + H+ [cytosol] + phosphate [cytosol]. Glycyl-L-glutamate transport via ABC system, encoded by HMPREF1484_RS02195 or HMPREF1484_RS04730 or HMPREF1484_RS02190.
- Glycylleucine [extracellular space] + H+ [extracellular space] -> Glycylleucine [cytosol] + H+ [cytosol]. Transport of Glycylleucine by the Apical Pept1 Amino Acid Transporters, encoded by HMPREF1484_RS02195 or HMPREF1484_RS04730 or HMPREF1484_RS02190.
- ATP [cytosol] + Glycyl-L-methionine [extracellular space] + H2O [cytosol] -> ADP [cytosol] + Glycyl-L-methionine [cytosol] + H+ [cytosol] + phosphate [cytosol]. Glycyl-L-methionine transport via ABC system, encoded by HMPREF1484_RS02195 or HMPREF1484_RS04730 or HMPREF1484_RS02190.
- ATP [cytosol] + Glycylphenylalanine [extracellular space] + H2O [cytosol] -> ADP [cytosol] + Glycylphenylalanine [cytosol] + H+ [cytosol] + phosphate [cytosol]. Glycyl-L-phenylalanine transport via ABC system, encoded by HMPREF1484_RS02195 or HMPREF1484_RS04730 or HMPREF1484_RS02190.
- ATP [cytosol] + Glycylproline [extracellular space] + H2O [cytosol] -> ADP [cytosol] + Glycylproline [cytosol] + H+ [cytosol] + phosphate [cytosol]. Glycyl-L-proline transport via ABC system, encoded by HMPREF1484_RS02195 or HMPREF1484_RS04730 or HMPREF1484_RS02190.
- ATP [cytosol] + Glycyl-L-tyrosine [extracellular space] + H2O [cytosol] -> ADP [cytosol] + Glycyl-L-tyrosine [cytosol] + H+ [cytosol] + phosphate [cytosol]. Glycyl-L-tyrosine transport via ABC system, encoded by HMPREF1484_RS02195 or HMPREF1484_RS04730 or HMPREF1484_RS02190.
- H2O [extracellular space] <-> H2O [cytosol]. H2O Transport via Diffusion, no gene assigned.
- ATP [cytosol] + H2O [cytosol] + Hg2+ [cytosol] -> ADP [cytosol] + H+ [cytosol] + Hg2+ [extracellular space] + phosphate [cytosol]. Mercury (Hg+2) ABC transporter, encoded by HMPREF1484_RS05985 or HMPREF1484_RS06635 or HMPREF1484_RS04380 or HMPREF1484_RS04565.
- ATP [cytosol] + H2O [cytosol] + L-histidine [extracellular space] -> ADP [cytosol] + H+ [cytosol] + L-histidine [cytosol] + phosphate [cytosol]. L-histidine transport via ABC system (EC 3.6.3.21), encoded by HMPREF1484_RS04300.
- Hypoxanthine [extracellular space] <-> Hypoxanthine [cytosol]. Hypoxanthine Transport, encoded by HMPREF1484_RS07215.
- H+ + Indolepyruvate <-> CO2 + indol-3-ylacetaldehyde in the cytosol. Indole-3-pyruvate decarboxylase (EC 4.1.1.43, 4.1.1.74), encoded by HMPREF1484_RS03695.
- lanosterol [extracellular space] <-> lanosterol [cytosol]. Lanosterol transport, no gene assigned.
- ATP [cytosol] + H2O [cytosol] + Maltohexaose [extracellular space] -> ADP [cytosol] + H+ [cytosol] + Maltohexaose [cytosol] + phosphate [cytosol]. maltohexaose transport via ABC system, encoded by (HMPREF1484_RS04690 or HMPREF1484_RS06750) or (HMPREF1484_RS04685 or HMPREF1484_RS06570 or HMPREF1484_RS06745) or (HMPREF1484_RS06755 or HMPREF1484_RS04695).
- ATP [cytosol] + H2O [cytosol] + maltotriose [extracellular space] -> ADP [cytosol] + H+ [cytosol] + maltotriose [cytosol] + phosphate [cytosol]. Maltotriose transport via ABC system (EC 3.6.3), encoded by (HMPREF1484_RS06745 or HMPREF1484_RS06570 or HMPREF1484_RS04685) and (HMPREF1484_RS04695 or HMPREF1484_RS06755) and (HMPREF1484_RS04690 or HMPREF1484_RS06750) and unknown gene.
- ATP [cytosol] + H2O [cytosol] + Maltose [extracellular space] -> ADP [cytosol] + H+ [cytosol] + Maltose [cytosol] + phosphate [cytosol]. maltose transport via ABC system (EC 3.6.3.19), encoded by (HMPREF1484_RS03370 and unknown gene and HMPREF1484_RS03360) or ((HMPREF1484_RS06570 or HMPREF1484_RS04685 or HMPREF1484_RS06745) and (HMPREF1484_RS04695 or HMPREF1484_RS06755) and (HMPREF1484_RS04690 or HMPREF1484_RS06750)).
- Maltose [extracellular space] + Phosphoenolpyruvate [cytosol] -> Maltose 6-phosphate [cytosol] + Pyruvate [cytosol]. maltose transport via PEP:Pyr PTS, encoded by unknown genes and HMPREF1484_RS03920 and unknown gene.
- ATP [cytosol] + H2O [cytosol] + mannotriose (beta-1,4) [extracellular space] -> ADP [cytosol] + H+ [cytosol] + mannotriose (beta-1,4) [cytosol] + phosphate [cytosol]. mannotriose transport via ABC transporter, no gene assigned.
- D-Mannose [extracellular space] + Phosphoenolpyruvate [cytosol] -> D-Mannose 6-phosphate [cytosol] + Pyruvate [cytosol]. D-mannose transport via PEP:Pyr PTS, encoded by unknown genes and HMPREF1484_RS03920 and unknown gene.
- ATP [cytosol] + H2O [cytosol] + L-methionyl-L-alanine [extracellular space] -> ADP [cytosol] + H+ [cytosol] + L-methionyl-L-alanine [cytosol] + phosphate [cytosol]. L-methionyl-L-alanine transport via ABC system, encoded by HMPREF1484_RS02195 or HMPREF1484_RS04730 or HMPREF1484_RS02190.
- ATP [cytosol] + H2O [cytosol] + D-Methionine [extracellular space] -> ADP [cytosol] + H+ [cytosol] + D-Methionine [cytosol] + phosphate [cytosol]. D-methionine transport via ABC system, encoded by unknown gene and HMPREF1484_RS03810 and HMPREF1484_RS03815.
- ATP [cytosol] + H2O [cytosol] + L-Methionine Sulfoxide [extracellular space] -> ADP [cytosol] + H+ [cytosol] + L-Methionine Sulfoxide [cytosol] + phosphate [cytosol]. L-methionine S-oxide transport via ABC system, encoded by HMPREF1484_RS03810 and HMPREF1484_RS03815 and unknown gene.
- ATP [cytosol] + H2O [cytosol] + L-methionine-R-sulfoxide [extracellular space] -> ADP [cytosol] + H+ [cytosol] + L-methionine-R-sulfoxide [cytosol] + phosphate [cytosol]. L-methionine R-oxide transport via ABC system, encoded by unknown gene and HMPREF1484_RS03815 and HMPREF1484_RS03810.
- ATP [cytosol] + H2O [cytosol] + L-methionine [extracellular space] -> ADP [cytosol] + H+ [cytosol] + L-methionine [cytosol] + phosphate [cytosol]. L-methionine transport via ABC system, encoded by HMPREF1484_RS03810 and HMPREF1484_RS03815 and unknown gene.
- ATP [cytosol] + H2O [cytosol] + magnesium [extracellular space] -> ADP [cytosol] + H+ [cytosol] + magnesium [cytosol] + phosphate [cytosol]. magnesium transport via ABC system (EC 3.6.3.2), no gene assigned.
- Menaquinone 7 [extracellular space] -> Menaquinone 7 [cytosol]. Menaquinone secretion (menaquinone 7), no gene assigned.
- D-Mannitol [extracellular space] + Phosphoenolpyruvate [cytosol] -> D-Mannitol 1-phosphate [cytosol] + Pyruvate [cytosol]. mannitol transport via PEP:Pyr PTS, encoded by unknown gene and HMPREF1484_RS03920 and unknown genes.
- ATP [cytosol] + H2O [cytosol] + Mn2+ [extracellular space] -> ADP [cytosol] + H+ [cytosol] + Mn2+ [cytosol] + phosphate [cytosol]. manganese transport via ABC system (EC 3.6.3.35), encoded by HMPREF1484_RS04120 and unknown gene and HMPREF1484_RS04125 and HMPREF1484_RS04115.
- H+ [cytosol] + Nicotinate [cytosol] <-> H+ [extracellular space] + Nicotinate [extracellular space]. Nicotinic acid transport by proton symport reversible, no gene assigned.
- H+ [extracellular space] + Sodium [cytosol] <-> H+ [cytosol] + Sodium [extracellular space]. Sodium Proton Antiporter (H:Na Is 1:1), encoded by (HMPREF1484_RS03560 or HMPREF1484_RS03565) or (HMPREF1484_RS02670 or HMPREF1484_RS10025) or (unknown gene and (HMPREF1484_RS10025 or HMPREF1484_RS02670)).
- Ammonium [extracellular space] <-> Ammonium [cytosol]. Transport of Ammonium ion (EC 3.2.1.18), no gene assigned.
- O2 [extracellular space] -> O2 [cytosol]. O2 transport in via diffusion, no gene assigned.
- H+ [extracellular space] + octadecanoate (n-C18:0) [extracellular space] -> H+ [cytosol] + octadecanoate (n-C18:0) [cytosol]. Octadecanoate transport via proton symport, no gene assigned.
- ATP [cytosol] + H2O [cytosol] + Lead [cytosol] -> ADP [cytosol] + H+ [cytosol] + Lead [extracellular space] + phosphate [cytosol]. Lead (Pb+2) ABC transporter, encoded by HMPREF1484_RS06635 or HMPREF1484_RS04380 or HMPREF1484_RS04565 or HMPREF1484_RS05985.
- H+ [extracellular space] + L-phenylalanine [extracellular space] <-> H+ [cytosol] + L-phenylalanine [cytosol]. L-phenylalanine reversible transport via proton symport, encoded by unknown gene and HMPREF1484_RS02795.
- ATP [cytosol] + H2O [cytosol] + phosphate [extracellular space] -> ADP [cytosol] + H+ [cytosol] + 2 phosphate [cytosol]. phosphate transport via ABC system (EC 3.6.3.27), encoded by HMPREF1484_RS01530 and HMPREF1484_RS01535 and HMPREF1484_RS01525 and HMPREF1484_RS01540.
- H+ [extracellular space] + phosphate [extracellular space] <-> H+ [cytosol] + phosphate [cytosol]. Transport of Orthophosphate (EC 3.2.1.18), encoded by HMPREF1484_RS04335 or HMPREF1484_RS06120.
- H+ [cytosol] + Diphosphate [cytosol] -> H+ [extracellular space] + Diphosphate [extracellular space]. Diphosphate export via proton symport, encoded by HMPREF1484_RS04335 or HMPREF1484_RS06120.
- Ornithine [cytosol] + Putrescine [extracellular space] <-> Ornithine [extracellular space] + Putrescine [cytosol]. putrescine/ornithine antiporter, encoded by HMPREF1484_RS04870.
- H+ [extracellular space] + Putrescine [extracellular space] -> H+ [cytosol] + Putrescine [cytosol]. putrescine transport in via proton symport, encoded by HMPREF1484_RS04870.
- Phosphoenolpyruvate [cytosol] + Salicin [extracellular space] -> Pyruvate [cytosol] + Salicin 6-phosphate [cytosol]. salicin transport via PEP:Pyr PTS, encoded by unknown genes and HMPREF1484_RS03920 and unknown gene.
- Phosphoenolpyruvate [cytosol] + D-glucitol [extracellular space] -> Pyruvate [cytosol] + D-Sorbitol 6-phosphate [cytosol]. D sorbitol transport via PEPPyr PTS, encoded by unknown genes and HMPREF1484_RS03920.
- H+ [extracellular space] + sulfate [extracellular space] <-> H+ [cytosol] + sulfate [cytosol]. sulfate transport in via proton symport, encoded by HMPREF1484_RS06005.
- ATP [cytosol] + H2O [cytosol] + Spermidine [extracellular space] -> ADP [cytosol] + H+ [cytosol] + phosphate [cytosol] + Spermidine [cytosol]. spermidine transport via ABC system (EC 3.6.3.31), no gene assigned.
- ATP [cytosol] + H2O [cytosol] + Stachyose [extracellular space] -> ADP [cytosol] + H+ [cytosol] + phosphate [cytosol] + Stachyose [cytosol]. stachyose transport via ABC system (import), no gene assigned.
- H+ [extracellular space] + Succinate [extracellular space] <-> H+ [cytosol] + Succinate [cytosol]. succinate transport via proton symport, encoded by HMPREF1484_RS04640 or HMPREF1484_RS04655.
- Phosphoenolpyruvate [cytosol] + Sucrose [extracellular space] -> Pyruvate [cytosol] + Sucrose 6-phosphate [cytosol]. sucrose transport via PEP:Pyr PTS (EC 2.7.1.69), encoded by HMPREF1484_RS03920 and unknown genes.
- H+ [cytosol] + Thiamin [extracellular space] <-> H+ [extracellular space] + Thiamin [cytosol]. Thiamine Transport in via Proton Antiport, encoded by HMPREF1484_RS03265 or HMPREF1484_RS02590.
- H+ [extracellular space] + L-threonine [extracellular space] <-> H+ [cytosol] + L-threonine [cytosol]. L-threonine reversible transport via proton symport, no gene assigned.
- Phosphoenolpyruvate [cytosol] + Trehalose [extracellular space] -> Pyruvate [cytosol] + alpha,alpha-Trehalose 6-phosphate [cytosol]. trehalose transport via PEP:Pyr PTS (EC 2.7.1.69), encoded by unknown gene and HMPREF1484_RS03920 and unknown genes.
- H+ [extracellular space] + L-tyrosine [extracellular space] <-> H+ [cytosol] + L-tyrosine [cytosol]. L-tyrosine reversible transport via proton symport, no gene assigned.
- H+ [extracellular space] + uracil [extracellular space] <-> H+ [cytosol] + uracil [cytosol]. uracil transport in via proton symport reversible, encoded by (HMPREF1484_RS03265 or HMPREF1484_RS02590) or HMPREF1484_RS02155.
- Chloride [extracellular space] <-> Chloride [cytosol]. Major Facilitator(MFS) TCDB:2.A.1.14.6, no gene assigned.
- ATP [cytosol] + Cu2+ [extracellular space] + H2O [cytosol] -> ADP [cytosol] + Cu2+ [cytosol] + H+ [cytosol] + phosphate [cytosol]. Copper transport via ABC system (EC 3.6.3.4), encoded by HMPREF1484_RS05985 or HMPREF1484_RS04380 or HMPREF1484_RS06635 or HMPREF1484_RS04565.
- ATP [cytosol] + Cu2+ [cytosol] + H2O [cytosol] -> ADP [cytosol] + Cu2+ [extracellular space] + H+ [cytosol] + phosphate [cytosol]. Copper export via ATPase (EC 3.6.3, 3.6.3.4), encoded by HMPREF1484_RS05985 or HMPREF1484_RS06635 or HMPREF1484_RS04380 or HMPREF1484_RS04565.
- ATP [cytosol] + H2O [cytosol] + D-ribose [cytosol] -> ADP [cytosol] + H+ [cytosol] + phosphate [cytosol] + D-ribose [extracellular space]. D-ribose transport out via ABC system, encoded by unknown gene and HMPREF1484_RS03020 and HMPREF1484_RS03035 and unknown gene.
- ATP [cytosol] + H2O [cytosol] + D-ribose [extracellular space] -> ADP [cytosol] + H+ [cytosol] + phosphate [cytosol] + D-ribose [cytosol]. D-ribose transport via ABC system (EC 3.6.3.17), encoded by unknown gene and HMPREF1484_RS03035 and HMPREF1484_RS03020 and unknown gene.